Organism: Harpegnathos saltator. Proteins placed by automatic annotation (unreviewed entries).

Sub-pathway: isopentenyl diphosphate from (R)-mevalonate
Step 1 of 3: mevalonate kinase (EC 2.7.1.36). Genes: EAI_02243 (E2BLU0)
  (R)-mevalonate + ATP = (R)-5-phosphomevalonate + ADP + H(+) [RHEA:17065]

Not placed at a step:
Other members. Genes: EAI_03350 (E2BBC3)

Pathway: isopentenyl diphosphate biosynthesis via mevalonate pathway (isoprenoid biosynthesis) in Harpegnathos saltator.
